Hydrogen sulfide biosynthesis in Methylobacterium radiodurans

Class: Sulfur metabolism. Proteins placed by automatic annotation (unreviewed entries).

Sub-pathway: sulfite from sulfate
Step 1 of 3: sulfate adenylyltransferase (EC 2.7.7.4). Genes: cysD (DK427_15725, A0A2U8VUS9)
  sulfate + ATP + H(+) = adenosine 5'-phosphosulfate + diphosphate [RHEA:18133]
Step 1 of 3: sulfate adenylyltransferase (EC 2.7.7.4); adenylyl-sulfate kinase (EC 2.7.1.25). Genes: cysN (DK427_15730, A0A2U8VTA0)
  sulfate + ATP + H(+) = adenosine 5'-phosphosulfate + diphosphate [RHEA:18133]
  adenosine 5'-phosphosulfate + ATP = 3'-phosphoadenylyl sulfate + ADP + H(+) [RHEA:24152]
Step 2 of 3: adenylyl-sulfate kinase (EC 2.7.1.25). Genes: cysC (DK427_13805, A0A2U8VU79)
  adenosine 5'-phosphosulfate + ATP = 3'-phosphoadenylyl sulfate + ADP + H(+) [RHEA:24152]

Sub-pathway: hydrogen sulfide from sulfite (NADPH route)
Step 1 of 1: assimilatory sulfite reductase (NADPH) (EC 1.8.1.2). Genes: cysI (DK427_15705, A0A2U8VT78), DK427_15710 (A0A2U8VUG5)
  hydrogen sulfide + 3 NADP(+) + 3 H2O = sulfite + 3 NADPH + 4 H(+) [RHEA:13801]
